Organism: Microvirga guangxiensis. Proteins placed by automatic annotation (unreviewed entries).

Sub-pathway: FAD from FMN
Step 1 of 1: FAD synthase (EC 2.7.7.2); riboflavin kinase (EC 2.7.1.26). Genes: SAMN02927923_02632 (A0A1G5JHX2)
  FMN + ATP + H(+) = FAD + diphosphate [RHEA:17237]
  riboflavin + ATP = FMN + ADP + H(+) [RHEA:14357]

Pathway: FAD biosynthesis (cofactor biosynthesis) in Microvirga guangxiensis.
